L-arabinan degradation in Salinimonas iocasae

Class: Glycan metabolism. Proteins placed by automatic annotation (unreviewed entries).

Other members. Genes: FBQ74_03125 (A0A5B7YB55)
